A KEGG organism pathway
Organism: Ruegeria conchae (Prokaryotes > Bacteria > Alphaproteobacteria > Ruegeria)
Derived from the reference map by orthology, which does not show that the pathway is active here.

[Reaction sequence 1]
1) Tetrahydrofolate <=> 5,10-Methylenetetrahydrofolate. 5,10-Methylenetetrahydrofolate + Glycine + H2O <=> Tetrahydrofolate + L-Serine (R00945, EC 2.1.2.1). Catalysed by glycine hydroxymethyltransferase: K3740_05490, K3740_19390, K3740_20035.
2) 5,10-Methylenetetrahydrofolate <=> 5,10-Methenyltetrahydrofolate. 5,10-Methylenetetrahydrofolate + NADP+ <=> 5,10-Methenyltetrahydrofolate + NADPH (R01220, EC 1.5.1.5). Catalysed by methylenetetrahydrofolate dehydrogenase (NADP+) / methenyltetrahydrofolate cyclohydrolase: folD (K3740_14125), folD (K3740_20130).
3) 5,10-Methenyltetrahydrofolate <=> 10-Formyltetrahydrofolate. 5,10-Methenyltetrahydrofolate + H2O <=> 10-Formyltetrahydrofolate + H+ (R01655, EC 3.5.4.9). Catalysed by methylenetetrahydrofolate dehydrogenase (NADP+) / methenyltetrahydrofolate cyclohydrolase: folD.
4) 10-Formyltetrahydrofolate <=> Tetrahydrofolate. Tetrahydrofolate + Formate + ATP <=> ADP + Orthophosphate + 10-Formyltetrahydrofolate (R00943, EC 6.3.4.3). Catalysed by formate--tetrahydrofolate ligase: K3740_14135, K3740_20140.

[Reaction sequence 2]
1) Choline => Betaine aldehyde. Choline + Acceptor <=> Betaine aldehyde + Reduced acceptor (R01025, EC 1.1.99.1). Catalysed by choline dehydrogenase: betA (K3740_11350).
2) Betaine aldehyde => Betaine. Betaine aldehyde + NAD+ + H2O <=> Betaine + NADH + 2 H+ (R02565, EC 1.2.1.8). Catalysed by betaine-aldehyde dehydrogenase: betB (K3740_16875). Alternatively: Betaine aldehyde + NADP+ + H2O <=> Betaine + NADPH + 2 H+ (R02566, EC 1.2.1.8). Catalysed by betaine-aldehyde dehydrogenase: betB.

[Reaction sequence 3 (genes listed for only part of it)]
1) L-Methionine => S-Adenosyl-L-methionine. Orthophosphate + Diphosphate + S-Adenosyl-L-methionine <=> ATP + L-Methionine + H2O (R00177, EC 2.5.1.6). Catalysed by S-adenosylmethionine synthetase: metK (K3740_14510).
2) S-Adenosyl-L-methionine => S-Adenosyl-L-homocysteine. Reaction R04858. No gene is listed for this step.
3) S-Adenosyl-L-homocysteine => L-Homocysteine. S-Adenosyl-L-homocysteine + H2O <=> Adenosine + L-Homocysteine (R00192, EC 3.13.2.1). Catalysed by adenosylhomocysteinase: ahcY (K3740_18030).
4) L-Serine + L-Homocysteine => L-Cystathionine. Reaction R01290. No gene is listed for this step.

[Further reactions]
N,N-Dimethylglycine => Sarcosine. N,N-Dimethylglycine + Tetrahydrofolate + Electron-transferring flavoprotein <=> Sarcosine + 5,10-Methylenetetrahydrofolate + Reduced electron-transferring flavoprotein (R01565, EC 1.5.8.4). Catalysed by dimethylglycine dehydrogenase: K3740_07250, K3740_12625, K3740_13670, K3740_14665, K3740_15760, K3740_16870, K3740_22425, K3740_22620.
L-Cystathionine => L-Cysteine. L-Cystathionine + H2O <=> L-Cysteine + Ammonia + 2-Oxobutanoate (R01001, EC 4.4.1.1). Catalysed by cystathionine gamma-lyase: K3740_16195.
5-Methyltetrahydrofolate <=> Tetrahydrofolate. 5-Methyltetrahydrofolate + L-Homocysteine <=> Tetrahydrofolate + L-Methionine (R00946, EC 2.1.1.13). Catalysed by 5-methyltetrahydrofolate--homocysteine methyltransferase: bmt (K3740_07925), K3740_08900.
Tetrahydrofolate <=> 5,10-Methylenetetrahydrofolate. [Protein]-S8-aminomethyldihydrolipoyllysine + Tetrahydrofolate <=> Dihydrolipoylprotein + 5,10-Methylenetetrahydrofolate + Ammonia (R04125, EC 2.1.2.10). Catalysed by glycine cleavage system T protein (aminomethyltransferase): K3740_04945, K3740_08315, gcvT (K3740_16330), gcvT (K3740_19415).
5,10-Methylenetetrahydrofolate <=> Tetrahydrofolate. 5,10-Methylenetetrahydrofolate + dUMP + NADPH + H+ <=> Tetrahydrofolate + dTMP + NADP+ (R06613, EC 2.1.1.148). Catalysed by thymidylate synthase (FAD): thyX (K3740_06090).
5,10-Methylenetetrahydrofolate => 5-Methyltetrahydrofolate. 5-Methyltetrahydrofolate + NAD+ <=> 5,10-Methylenetetrahydrofolate + NADH + H+ (R07168, EC 1.5.1.54). Catalysed by methylenetetrahydrofolate reductase (NADH): K3740_08905, metF (K3740_13130).
5,10-Methenyltetrahydrofolate => Folinic acid. Folinic acid <=> 5,10-Methenyltetrahydrofolate + H2O (R02300, EC 2.1.2.10). Catalysed by glycine cleavage system T protein (aminomethyltransferase): K3740_04945, K3740_08315, gcvT.
Folinic acid => 5,10-Methenyltetrahydrofolate. ATP + Folinic acid + H+ <=> ADP + Orthophosphate + 5,10-Methenyltetrahydrofolate (R02301, EC 6.3.3.2). Catalysed by 5-formyltetrahydrofolate cyclo-ligase: K3740_11430.
5,10-Methenyltetrahydrofolate => Tetrahydrofolate. 5'-Phosphoribosylglycinamide + 5,10-Methenyltetrahydrofolate + H2O <=> 5'-Phosphoribosyl-N-formylglycinamide + Tetrahydrofolate (R04326, EC 2.1.2.2). Catalysed by phosphoribosylglycinamide formyltransferase 1: purN (K3740_09250).
10-Formyltetrahydrofolate <=> Tetrahydrofolate. 10-Formyltetrahydrofolate + 5'-Phosphoribosylglycinamide <=> Tetrahydrofolate + 5'-Phosphoribosyl-N-formylglycinamide (R04325, EC 2.1.2.2). Catalysed by phosphoribosylglycinamide formyltransferase 1: purN.
10-Formyltetrahydrofolate <=> Tetrahydrofolate. 10-Formyltetrahydrofolate + 1-(5'-Phosphoribosyl)-5-amino-4-imidazolecarboxamide <=> Tetrahydrofolate + 1-(5'-Phosphoribosyl)-5-formamido-4-imidazolecarboxamide (R04560, EC 2.1.2.3). Catalysed by phosphoribosylaminoimidazolecarboxamide formyltransferase / IMP cyclohydrolase: purH (K3740_16465).

[Other genes on the map]
gcvP (K3740_16320): aminomethyl-transferring glycine dehydrogenase [K00281; EC 1.4.4.2]
gcvP (K3740_19425): aminomethyl-transferring glycine dehydrogenase [K00281; EC 1.4.4.2]
lpdA (K3740_01420): dihydrolipoyl dehydrogenase [K00382; EC 1.8.1.4]
lpdA (K3740_10340): dihydrolipoyl dehydrogenase [K00382; EC 1.8.1.4]
lpdA (K3740_19395): dihydrolipoyl dehydrogenase [K00382; EC 1.8.1.4]
gcvH (K3740_16325): glycine cleavage system protein GcvH [K02437]
gcvH (K3740_19420): glycine cleavage system protein GcvH [K02437]

Name of this pathway: One carbon pool by folate - Ruegeria conchae
KEGG pathway rcon00670
Class: Metabolism > Metabolism of cofactors and vitamins

[Modules complete in this genome]
C1-unit interconversion, prokaryotes (M00140)
Betaine biosynthesis, choline => betaine (M00555)
Glycine cleavage system (M00621)
